Galactose metabolism - Seriola dumerili (greater amberjack)
KEGG pathway sdu00052
Organism: Seriola dumerili (greater amberjack) (Eukaryotes > Animals > Fishes > other Teleostei)
Projected from a reference pathway through KEGG orthologs, so not all of it need apply to this organism.
Class: Metabolism > Carbohydrate metabolism

Galactose degradation, Leloir pathway, galactose => alpha-D-glucose-1P (module M00632, complete in this genome):
1) D-Galactose <=> alpha-D-Galactose (R10619, EC 5.1.3.3). Catalysed by aldose 1-epimerase: galm (111239217).
2) alpha-D-Galactose => alpha-D-Galactose 1-phosphate. ATP + alpha-D-Galactose <=> ADP + alpha-D-Galactose 1-phosphate (R01092, EC 2.7.1.6). Catalysed by galactokinase: galk1 (111237043).
3) alpha-D-Galactose 1-phosphate + UDP-glucose <=> UDP-alpha-D-galactose + D-Glucose 1-phosphate. UDP-glucose + alpha-D-Galactose 1-phosphate <=> D-Glucose 1-phosphate + UDP-alpha-D-galactose (R00955, EC 2.7.7.12). Catalysed by UDPglucose--hexose-1-phosphate uridylyltransferase: galt (111237476).
4) UDP-alpha-D-galactose <=> UDP-glucose. UDP-glucose <=> UDP-alpha-D-galactose (R00291, EC 5.1.3.2). Catalysed by UDP-glucose 4-epimerase: gale (111225746).

Further reactions:
* D-Galactose <=> Galactitol. D-Galactose + NADH + H+ <=> Galactitol + NAD+ (R01093, EC 1.1.1.21). Catalysed by aldehyde reductase: akr1b1.2 (111224606), akr1b1.1 (111224660).
* D-Tagatose 6-phosphate <=> D-Tagatose 1,6-bisphosphate. D-Tagatose 6-phosphate + ATP <=> D-Tagatose 1,6-bisphosphate + ADP (R03236, EC 2.7.1.11). Catalysed by 6-phosphofructokinase 1: pfkla (111218240), pfkma (111219285), pfkmb (111221634), pfkpa (111228196), 111233862.
* D-Tagatose 6-phosphate <=> D-Tagatose 1,6-bisphosphate. CTP + D-Tagatose 6-phosphate <=> CDP + D-Tagatose 1,6-bisphosphate (R03237, EC 2.7.1.11). Catalysed by 6-phosphofructokinase 1: pfkla, pfkma, pfkmb, pfkpa, 111233862.
* D-Tagatose 6-phosphate <=> D-Tagatose 1,6-bisphosphate. UTP + D-Tagatose 6-phosphate <=> UDP + D-Tagatose 1,6-bisphosphate (R03238, EC 2.7.1.11). Catalysed by 6-phosphofructokinase 1: pfkla, pfkma, pfkmb, pfkpa, 111233862.
* D-Tagatose 6-phosphate <=> D-Tagatose 1,6-bisphosphate. ITP + D-Tagatose 6-phosphate <=> IDP + D-Tagatose 1,6-bisphosphate (R03239, EC 2.7.1.11). Catalysed by 6-phosphofructokinase 1: pfkla, pfkma, pfkmb, pfkpa, 111233862.
* D-Galactose <=> Galactitol. D-Galactose + NADPH + H+ <=> Galactitol + NADP+ (R01095, EC 1.1.1.21). Catalysed by aldehyde reductase: akr1b1.2, akr1b1.1.
* UDP-alpha-D-galactose => Lactose. UDP-alpha-D-galactose + D-Glucose <=> UDP + Lactose (R00503, EC 2.4.1.22). Catalysed by beta-1,4-galactosyltransferase 1: b4galt1l (111233512), 111237265; beta-1,4-galactosyltransferase 2: b4galt2 (111230961).
* Lactose => alpha-D-Glucose + D-Galactose. Lactose + H2O <=> alpha-D-Glucose + D-Galactose (R01678, EC 3.2.1.108, 3.2.1.23). Catalysed by lactase-phlorizin hydrolase: 111218818, 111218819; beta-galactosidase: glb1 (111236624).
* alpha-D-Glucose <=> alpha-D-Glucose 6-phosphate. ATP + alpha-D-Glucose <=> ADP + alpha-D-Glucose 6-phosphate (R01786, EC 2.7.1.1, 2.7.1.2). Catalysed by hexokinase: 111217720, hk1 (111221866), hk2 (111226447), 111233081, 111235835; glucokinase: gck (111236443).
* alpha-D-Glucose 6-phosphate <=> alpha-D-Glucose. alpha-D-Glucose 6-phosphate + H2O <=> alpha-D-Glucose + Orthophosphate (R01788, EC 3.1.3.9). Catalysed by glucose-6-phosphatase: g6pc2 (111218458), g6pc3 (111220288), g6pc1a.1 (111220384), g6pc1a.2 (111220385).
* alpha-D-Galactosyl-(1->3)-1D-myo-inositol <=> D-Galactose + myo-Inositol. alpha-D-Galactosyl-(1->3)-1D-myo-inositol + H2O <=> myo-Inositol + D-Galactose (R01194, EC 3.2.1.22). Catalysed by alpha-galactosidase: gla (111232679).
* Raffinose => Sucrose. Raffinose + H2O <=> D-Galactose + Sucrose (R01103, EC 3.2.1.22). Catalysed by alpha-galactosidase: gla.
* Sucrose => D-Glucose + D-Fructose. Sucrose + H2O <=> D-Fructose + D-Glucose (R00801, EC 3.2.1.20). Catalysed by maltase-glucoamylase: si (111238462); lysosomal alpha-glucosidase: gaa2 (111216602), gaa (111227137); neutral alpha-glucosidase C: ganc (111225613).
* Melibiose => D-Galactose + D-Glucose. Melibiose + H2O <=> D-Galactose + D-Glucose (R01101, EC 3.2.1.22). Catalysed by alpha-galactosidase: gla.
* Stachyose => D-Galactose + Raffinose. Stachyose + H2O <=> Raffinose + D-Galactose (R03634, EC 3.2.1.22). Catalysed by alpha-galactosidase: gla.
* D-Gal alpha 1->6D-Gal alpha 1->6D-Glucose => Melibiose + D-Galactose. D-Gal alpha 1->6D-Gal alpha 1->6D-Glucose + H2O <=> D-Galactose + Melibiose (R05549, EC 3.2.1.22). Catalysed by alpha-galactosidase: gla.
* D-Glucose 1-phosphate <=> UDP-glucose. UTP + D-Glucose 1-phosphate <=> Diphosphate + UDP-glucose (R00289, EC 2.7.7.9). Catalysed by UTP--glucose-1-phosphate uridylyltransferase: ugp2b (111227428), 111232924.
* D-Glucose 1-phosphate <=> alpha-D-Glucose 6-phosphate (R00959, EC 5.4.2.2). Catalysed by phosphoglucomutase: pgm1 (111217306), 111229116; phosphoglucomutase / phosphopentomutase: pgm2 (111231422).
* 3-beta-D-Galactosyl-sn-glycerol <=> Glycerol + D-Galactose. 3-beta-D-Galactosyl-sn-glycerol + H2O <=> D-Galactose + Glycerol (R01104, EC 3.2.1.22). Catalysed by alpha-galactosidase: gla.
* Epimelibiose <=> D-Mannose + D-Galactose. Epimelibiose + H2O <=> D-Mannose + D-Galactose (R01329, EC 3.2.1.22). Catalysed by alpha-galactosidase: gla.
* Melibiitol <=> D-Sorbitol + D-Galactose. Melibiitol + H2O <=> D-Sorbitol + D-Galactose (R02926, EC 3.2.1.22). Catalysed by alpha-galactosidase: gla.

Modules complete in this genome:
* Galactose degradation, Leloir pathway, galactose => alpha-D-glucose-1P (M00632)
* UDP-Gal biosynthesis, Gal => UDP-Gal (M00554)
